Lipid A biosynthesis in Pleionea HL-JVS1

Genome GCF_031198435.1 (Gammaproteobacteria); 9 of 9 orthologous groups present.

- LpxA, Acyl-[acyl carrier protein]--UDP-N-acetylglucosamine O-acyltransferase (COG1043; EC 2.3.1.129): Q9312_RS17280 (WP_309202105.1, 253 aa)
- LpxC, UDP-3-O-acyl-N-acetylglucosamine deacetylase (COG0774; EC 3.5.1.108): Q9312_RS07070 (WP_309203889.1, 304 aa)
- LpxD, UDP-3-O-[3-hydroxymyristoyl] glucosamine N-acyltransferase (COG1044; EC 2.3.1.191): Q9312_RS17270 (WP_309202104.1, 350 aa)
- LpxB, Lipid A disaccharide synthetase (COG0763; EC 2.4.1.182): Q9312_RS17285 (WP_309202106.1, 389 aa)
- LpxK, Tetraacyldisaccharide-1-P 4'-kinase (Lipid A 4'-kinase) (COG1663; EC 2.7.1.130): Q9312_RS03790 (WP_309203232.1, 330 aa)
- KdsA, 3-deoxy-D-manno-octulosonic acid (KDO) 8-phosphate synthase (COG2877; EC 2.5.1.55): Q9312_RS06385 (WP_309203754.1, 281 aa)
- KdsB, CMP-2-keto-3-deoxyoctulosonic acid synthetase (COG1212; EC 2.7.7.38): Q9312_RS03780 (WP_309203229.1, 249 aa)
- KdtA, 3-deoxy-D-manno-octulosonic-acid transferase (COG1519; EC 2.4.99.12;EC 2.4.99.13): Q9312_RS09040 (WP_309204284.1, 421 aa)
- LpxP, Palmitoleoyl-ACP: Kdo2-lipid-IV acyltransferase (COG1560; EC 2.3.1.242): Q9312_RS12335 (WP_309201158.1, 291 aa), Q9312_RS12340 (WP_309201159.1, 304 aa), Q9312_RS13975 (WP_309201479.1, 394 aa)
